# Secondary Metabolites: Cysteine Biosynthesis from Serine (SMP0457480)

Organism: Veillonella dispar ATCC 17748
Category: Metabolite Pathway / Metabolic
Propagated by homology from SMP0000993

## Description
The pathway starts with a 3-phosphoglyceric acid interacting with an NAD driven D-3-phosphoglycerate dehydrogenase / α-ketoglutarate reductase resulting in an NADH, a hydrogen ion and a phosphohydroxypyruvic acid. This compound then interacts with an L-glutamic acid through a 3-phosphoserine aminotransferase / phosphohydroxythreonine aminotransferase resulting in a oxoglutaric acid and a DL-D-phosphoserine. The latter compound then interacts with a water molecule through a phosphoserine phosphatase resulting in a phosphate and an L-serine. The L-serine interacts with an acetyl-coa through a serine acetyltransferase resulting in a release of a Coenzyme A and a O-Acetylserine. The O-acetylserine then interacts with a hydrogen sulfide through a O-acetylserine sulfhydrylase A resulting in an acetic acid, a hydrogen ion and an L-cysteine

## Reactions among these elements
1. L-Serine + Acetyl-CoA => Coenzyme A + O-Acetylserine; catalysed by serine acetyltransferase, Serine acetyltransferase
2. O-Acetylserine + Hydrogen sulfide => Hydrogen Ion + Acetic acid + L-Cysteine; catalysed by cysteine synthase
3. O-Acetylserine => Hydrogen Ion + Acetic acid + L-Cysteine; catalysed by cysteine synthase

## Proteins
Serine acetyltransferase; Cysteine synthase

## Genes in the diagram
pdxB, VEIDISOL_00022, VEIDISOL_00339, VEIDISOL_01703, VEIDISOL_01629

## Compounds and other labels in the diagram
2-Aminomalonate semialdehyde; 3-Phosphoglyceric acid; Acetic acid; Acetyl-CoA; Coenzyme A; DL-O-Phosphoserine; Hydrogen Ion; Hydrogen sulfide; L-Cysteine; L-Glutamic acid; L-Serine; NAD; NADH; NADP; NADPH; O-Acetylserine; Oxoglutaric acid; Phosphate; Phosphohydroxypyruvic acid; Protein; Water